MapMan bin: Protein biosynthesis > organelle machinery > plastidial ribosome > large ribosomal subunit proteome > component psPSRP6
Species: Lolium perenne
Database: MapMan bin assignment (PLAZA 5.0)
Identifier: 17.7.2.1.33
Parent bin: Protein biosynthesis > organelle machinery > plastidial ribosome > large ribosomal subunit proteome

Genes assigned to this bin (1):
- V3.Lp_chr4_0G8166
